CD28 dependent Vav1 pathway

Organism: Gallus gallus
Source: Reactome R-GGA-389359

Inferred computationally, by protein orthology, from the curated human pathway; names of forms and residue numbers follow that pathway's proteins.

PMID: 10849438, 15886116, 12928366, 12670394

Part of: CD28 co-stimulation

Steps in order:

Step 1. Grb2 binds CD28
Inputs: phospho CD28:B7-1/B7-2 [plasma membrane] + GRB2-1 [cytosol]
Outputs: CD28:Grb2 [plasma membrane]
Where:
  phospho CD28:B7-1/B7-2 = complex of Phospho CD28 homodimer, 2 FYN,LCK, B7-1 homodimer/ B7-2
  Phospho CD28 homodimer = complex of 2 phospho-CD28
  phospho-CD28: with O4'-phospho-L-tyrosine at 191
  FYN,LCK = any of FYN, LCK
  B7-1 homodimer/ B7-2 = any of CD80 dimer, CD86
  CD80 dimer = complex of 2 CD88
  CD28:Grb2 = complex of phospho CD28:B7-1/B7-2, GRB2-1
PMID: 9694876, 7737275
Follows, from another pathway: Phosphorylation of CD28 (in CD28 co-stimulation)
Followed by: step 2

Step 2. Translocation of Vav1 to CD28
Inputs: CD28:Grb2 [plasma membrane] + PIP3 [plasma membrane] + LOC107050724 [cytosol]
Outputs: VAV1:PIP3:CD28:GRB2 [plasma membrane]
Where:
  PIP3 = 1-phosphatidyl-1D-myo-inositol 3,4,5-trisphosphate(7-)
  VAV1:PIP3:CD28:GRB2 = complex of CD28:Grb2, PIP3, LOC107050724
PMID: 18295596, 10849438, 15886116
Follows, from another pathway: CD28 bound PI3K phosphorylates PIP2 to PIP3 (in CD28 dependent PI3K/Akt signaling)
Followed by: step 3

Step 3. Activation of Vav1
Inputs: 3 ATP [cytosol] + VAV1:PIP3:CD28:GRB2 [plasma membrane]
Outputs: p-Y142,160,174-VAV1:PIP3:CD28:GRB2 [plasma membrane] + 3 ADP [cytosol]
Enzyme or catalyst: FYN [cytosol], protein tyrosine kinase activity (EC 2.7.10.2)
Where:
  p-Y142,160,174-VAV1:PIP3:CD28:GRB2 = complex of CD28:Grb2, PIP3, phospho-LOC107050724 {O4'-phospho-L-tyrosine at 142, O4'-phospho-L-tyrosine at 160, O4'-phospho-L-tyrosine at 174}
PMID: 10849438, 15886116, 9822663, 12670394
Followed by: step 4, step 5

Step 4. Activation of Rac1 by pVav1
Inputs: GTP [cytosol] + RAC1:GDP [cytosol]
Outputs: GDP [cytosol] + RAC1:GTP [plasma membrane]
Enzyme or catalyst: p-Y142,160,174-VAV1:PIP3:CD28:GRB2 [plasma membrane], guanyl-nucleotide exchange factor activity (active unit: phospho-LOC107050724 {O4'-phospho-L-tyrosine at 142, O4'-phospho-L-tyrosine at 160, O4'-phospho-L-tyrosine at 174})
Where:
  RAC1:GDP = complex of GDP, RAC1
  RAC1:GTP = complex of GTP, RAC1
PMID: 9438848, 8990121
Followed by: step 6
Leads on, in another pathway, to: RAC1 and CDC42 activate PAK3 (in RHO GTPases activate PAKs); RAC1 and CDC42 activate PAK2 (in RHO GTPases activate PAKs)

Step 5. Activation of Cdc42 by pVav1
Inputs: GTP [cytosol] + CDC42:GDP [cytosol]
Outputs: CDC42:GTP [plasma membrane] + GDP [cytosol]
Enzyme or catalyst: p-Y142,160,174-VAV1:PIP3:CD28:GRB2 [plasma membrane], guanyl-nucleotide exchange factor activity (active unit: phospho-LOC107050724 {O4'-phospho-L-tyrosine at 142, O4'-phospho-L-tyrosine at 160, O4'-phospho-L-tyrosine at 174})
Where:
  CDC42:GDP = complex of CDC42, GDP
  CDC42:GTP = complex of GTP, CDC42
PMID: 15886116, 9032261
Followed by: step 6
Leads on, in another pathway, to: RAC1 and CDC42 activate PAK3 (in RHO GTPases activate PAKs); RAC1 and CDC42 activate PAK2 (in RHO GTPases activate PAKs)

Step 6. Activation of PAKs by RAC1 and CDC42
Inputs: Active RAC1/CDC42 [plasma membrane] + PAK1,2,3 dimer [cytosol]
Outputs: PAK1,2,3:CDC42:GTP, RAC1:GTP [plasma membrane] + PAK1,2,3 [cytosol]
Where:
  Active RAC1/CDC42 = any of CDC42:GTP, RAC1:GTP
  PAK1,2,3 dimer = any of PAK1 dimer, PAK2 dimer, PAK3 dimer
  PAK1 dimer = complex of 2 PAK1
  PAK2 dimer = complex of 2 PAK2
  PAK3 dimer = complex of 2 PAK3
  PAK1,2,3:CDC42:GTP, RAC1:GTP = complex of PAK1,2,3, Active RAC1/CDC42
  PAK1,2,3 = any of PAK1, PAK2, PAK3
PMID: 9535855, 7559638, 10470034, 19513348, 10975528, 11804587, 8107774
Follows, from another pathway: Activation of RAC1 by the PXN:CRK complex (in PTK6 Regulates RHO GTPases, RAS GTPase and MAP kinases)

Genes (12): CD28, CD86, CD88, CDC42, FYN, GRB2, LCK, LOC107050724, PAK1, PAK2, PAK3, RAC1